# Phenylalanine metabolism - Shewanella chilikensis
KEGG pathway schk00360
Organism: Shewanella chilikensis (Prokaryotes > Bacteria > other Gammaproteobacteria > Shewanella)
Derived from the reference map by orthology, which does not show that the pathway is active here.
Class: Metabolism > Amino acid metabolism

Reactions:
- Phenylpyruvate <=> L-Phenylalanine. L-Phenylalanine + 2-Oxoglutarate <=> Phenylpyruvate + L-Glutamate (R00694, EC 2.6.1.1, 2.6.1.9). Catalysed by aspartate aminotransferase: GII14_10665, GII14_11635; histidinol-phosphate aminotransferase: GII14_12105, GII14_16495.
- Phenylpyruvate => 2-Hydroxyphenylacetate. Phenylpyruvate + Oxygen <=> 2-Hydroxyphenylacetate + CO2 (R01372, EC 1.13.11.27). Catalysed by 4-hydroxyphenylpyruvate dioxygenase: hppD (GII14_09880).
- L-Phenylalanine => N-Acetyl-L-phenylalanine. Acetyl-CoA + L-Phenylalanine <=> CoA + N-Acetyl-L-phenylalanine (R00693, EC 2.3.1.53). Catalysed by L-phenylalanine/L-methionine N-acetyltransferase: GII14_16915.
- L-Phenylalanine => 2-Phenylacetamide. L-Phenylalanine + Oxygen <=> 2-Phenylacetamide + CO2 (R00698, EC 1.11.1.21). Catalysed by catalase-peroxidase: katG (GII14_08520).
- L-Phenylalanine => L-Tyrosine. Tetrahydrobiopterin + L-Phenylalanine + Oxygen <=> Dihydrobiopterin + L-Tyrosine + H2O (R01795, EC 1.14.16.1). Catalysed by phenylalanine-4-hydroxylase: GII14_14815.
